A KEGG organism pathway
Organism: Luteibacter flocculans (Prokaryotes > Bacteria > other Gammaproteobacteria > Luteibacter)
Genes are placed on KEGG's reference pathway by orthology. The organism may not use every step.

[Reaction sequence 1]
1. D-Galactonate => 2-Dehydro-3-deoxy-D-galactonate. D-Galactonate <=> 2-Dehydro-3-deoxy-D-galactonate + H2O (R03033, EC 4.2.1.6). Catalysed by galactonate dehydratase: dgoD (IM816_01635).
2. 2-Dehydro-3-deoxy-D-galactonate => 2-Dehydro-3-deoxy-6-phospho-D-galactonate. ATP + 2-Dehydro-3-deoxy-D-galactonate <=> ADP + 2-Dehydro-3-deoxy-6-phospho-D-galactonate (R03387, EC 2.7.1.58). Catalysed by 2-dehydro-3-deoxygalactonokinase: IM816_01670.
3. 2-Dehydro-3-deoxy-6-phospho-D-galactonate => D-Glyceraldehyde 3-phosphate. 2-Dehydro-3-deoxy-6-phospho-D-galactonate <=> Pyruvate + D-Glyceraldehyde 3-phosphate (R01064, EC 4.1.2.21). Catalysed by 2-dehydro-3-deoxyphosphogalactonate aldolase: IM816_01640.
4. D-Glyceraldehyde 3-phosphate => 3-Phospho-D-glyceroyl phosphate. D-Glyceraldehyde 3-phosphate + Orthophosphate + NAD+ <=> 3-Phospho-D-glyceroyl phosphate + NADH + H+ (R01061, EC 1.2.1.12). Catalysed by glyceraldehyde 3-phosphate dehydrogenase (phosphorylating): gap (IM816_14640).
5. 3-Phospho-D-glyceroyl phosphate => 3-Phospho-D-glycerate. ATP + 3-Phospho-D-glycerate <=> ADP + 3-Phospho-D-glyceroyl phosphate (R01512, EC 2.7.2.3). Catalysed by phosphoglycerate kinase: IM816_14580.

[Reaction sequence 2 (genes listed for only part of it)]
1. D-Galactose <=> alpha-D-Galactose (R10619, EC 5.1.3.3). Catalysed by aldose 1-epimerase: IM816_01050, IM816_15605.
2. alpha-D-Galactose => alpha-D-Galactose 1-phosphate. Reaction R01092. No gene is listed for this step.
3. alpha-D-Galactose 1-phosphate + UDP-glucose <=> UDP-alpha-D-galactose + D-Glucose 1-phosphate. Reaction R00955. No gene is listed for this step.
4. UDP-alpha-D-galactose <=> UDP-glucose. UDP-glucose <=> UDP-alpha-D-galactose (R00291, EC 5.1.3.2). Catalysed by UDP-glucose 4-epimerase: galE (IM816_07920).

[Further reactions]
- D-Tagatose 6-phosphate <=> D-Tagatose 1,6-bisphosphate. D-Tagatose 6-phosphate + ATP <=> D-Tagatose 1,6-bisphosphate + ADP (R03236, EC 2.7.1.11). Catalysed by ATP-dependent phosphofructokinase / diphosphate-dependent phosphofructokinase: IM816_15905.
- alpha-D-Glucose <=> alpha-D-Glucose 6-phosphate. ATP + alpha-D-Glucose <=> ADP + alpha-D-Glucose 6-phosphate (R01786, EC 2.7.1.2). Catalysed by glucokinase: glk (IM816_00485), IM816_04385, glk (IM816_17025).
- Galactan => D-Galactose. Galactan + H2O <=> D-Galactose + Galactan (R01105, EC 3.2.1.23). Catalysed by beta-galactosidase: IM816_08355, IM816_10935.
- Sucrose => D-Glucose + D-Fructose. Sucrose + H2O <=> D-Fructose + D-Glucose (R00801, EC 3.2.1.20). Catalysed by alpha-glucosidase: IM816_02665, IM816_15700.
- D-Glucose 1-phosphate <=> UDP-glucose. UTP + D-Glucose 1-phosphate <=> Diphosphate + UDP-glucose (R00289, EC 2.7.7.9). Catalysed by UTP--glucose-1-phosphate uridylyltransferase: galU (IM816_06955).
- D-Glucose 1-phosphate <=> alpha-D-Glucose 6-phosphate (R00959, EC 5.4.2.2). Catalysed by phosphoglucomutase: IM816_09360; phosphomannomutase / phosphoglucomutase: IM816_00885, IM816_14525.

Name of this pathway: Galactose metabolism - Luteibacter flocculans
KEGG pathway lfl00052
Class: Metabolism > Carbohydrate metabolism

[Modules complete in this genome]
- Galactonate degradation, De Ley-Doudoroff pathway, galactonate => glycerate-3P (M00552)
